RNA biosynthesis > organelle machinery > RNA polymerase activities > plastid-encoded RNA polymerase (PEP) complex > essential co-factor components > component PAP1/TAC3
Utricularia gibba, MapMan bin assignment (PLAZA 5.0)

Identifier: 15.6.1.2.2.1
Parent bin: RNA biosynthesis > organelle machinery > RNA polymerase activities > plastid-encoded RNA polymerase (PEP) complex > essential co-factor components

Genes assigned to this bin (1):
- unitig_899.g14420
